L-serine biosynthesis in Priestia aryabhattai

Class: Amino-acid biosynthesis. Proteins placed by automatic annotation (unreviewed entries).

Sub-pathway: L-serine from 3-phospho-D-glycerate
Step 1 of 3: phosphoglycerate dehydrogenase (EC 1.1.1.95); 2-oxoglutarate reductase (EC 1.1.1.399). Genes: HNP21_001325 (A0A0J6Q1J0), HNP21_003656 (A0A7W3RFP2)
  (2R)-3-phosphoglycerate + NAD(+) = 3-phosphooxypyruvate + NADH + H(+) [RHEA:12641]
  (R)-2-hydroxyglutarate + NAD(+) = 2-oxoglutarate + NADH + H(+) [RHEA:49612]
Step 2 of 3: phosphoserine transaminase (EC 2.6.1.52). Genes: serC (HNP21_005027, A0A7W3RHL8)
  O-phospho-L-serine + 2-oxoglutarate = 3-phosphooxypyruvate + L-glutamate [RHEA:14329]
  4-(phosphooxy)-L-threonine + 2-oxoglutarate = (R)-3-hydroxy-2-oxo-4-phosphooxybutanoate + L-glutamate [RHEA:16573]
